Phenylalanine metabolism - Acidiphilium multivorum
KEGG pathway amv00360
Organism: Acidiphilium multivorum (Prokaryotes > Bacteria > Alphaproteobacteria > Acidiphilium)
Genes are placed on KEGG's reference pathway by orthology. The organism may not use every step.
Only part of this genome's gene assignments is listed here.
Class: Metabolism > Amino acid metabolism

Reactions:
  Phenylacetyl-CoA => 2-(1,2-Epoxy-1,2-dihydrophenyl)acetyl-CoA. Phenylacetyl-CoA + Oxygen + NADPH + H+ <=> 2-(1,2-Epoxy-1,2-dihydrophenyl)acetyl-CoA + H2O + NADP+ (R09838, EC 1.14.13.149). Catalysed by ring-1,2-phenylacetyl-CoA epoxidase subunit PaaA: paaG (ACMV_29330); ring-1,2-phenylacetyl-CoA epoxidase subunit PaaB: paaH (ACMV_29340); ring-1,2-phenylacetyl-CoA epoxidase subunit PaaC: paaI (ACMV_29350); ring-1,2-phenylacetyl-CoA epoxidase subunit PaaD: paaJ (ACMV_29360); ring-1,2-phenylacetyl-CoA epoxidase subunit PaaE: paaK (ACMV_29370).
  2-(1,2-Epoxy-1,2-dihydrophenyl)acetyl-CoA <=> 2-Oxepin-2(3H)-ylideneacetyl-CoA (R09837, EC 5.3.3.18). Catalysed by 2-(1,2-epoxy-1,2-dihydrophenyl)acetyl-CoA isomerase: ACMV_17600.
  3-Oxo-5,6-dehydrosuberyl-CoA => 5-Carboxy-2-pentenoyl-CoA. 3-Oxo-5,6-dehydrosuberyl-CoA + CoA <=> 5-Carboxy-2-pentenoyl-CoA + Acetyl-CoA (R09839, EC 2.3.1.223). Catalysed by 2-(1,2-epoxy-1,2-dihydrophenyl)acetyl-CoA isomerase: ACMV_17600.
  (3S)-3-Hydroxyadipyl-CoA => 3-Oxoadipyl-CoA. (3S)-3-Hydroxyadipyl-CoA + NAD+ <=> 3-Oxoadipyl-CoA + NADH + H+ (R06941, EC 1.1.1.157). Catalysed by 3-hydroxybutyryl-CoA dehydrogenase: ACMV_01710.
  Phenylpyruvate <=> L-Phenylalanine. L-Phenylalanine + 2-Oxoglutarate <=> Phenylpyruvate + L-Glutamate (R00694, EC 2.6.1.1, 2.6.1.9). Catalysed by aspartate aminotransferase: aatA (ACMV_01280), aatA (ACMV_11320); histidinol-phosphate aminotransferase: hisC (ACMV_05340).
  2-Phenylacetamide => Phenylacetic acid. 2-Phenylacetamide + H2O <=> Phenylacetic acid + Ammonia (R02540, EC 3.5.1.4). Catalysed by amidase: ACMV_27300.
  L-Phenylalanine => 2-Phenylacetamide. L-Phenylalanine + Oxygen <=> 2-Phenylacetamide + CO2 (R00698, EC 1.11.1.21). Catalysed by catalase-peroxidase: katG (ACMV_20920).
  L-Phenylalanine => Phenethylamine. L-Phenylalanine <=> Phenethylamine + CO2 (R00699, EC 4.1.1.28). Catalysed by aromatic-L-amino-acid/L-tryptophan decarboxylase: ACMV_29730.
  Phenethylamine <=> Phenylacetaldehyde. Phenethylamine + Oxygen + H2O <=> Phenylacetaldehyde + Ammonia + Hydrogen peroxide (R02613, EC 1.4.3.4). Catalysed by monoamine oxidase: ACMV_22140.
